MapMan bin: Amino acid metabolism > biosynthesis > aspartate family > aspartate-derived amino acids > lysine > hydroxy-tetrahydrodihydrodipicolinate synthase
Species: Eragrostis curvula
Database: MapMan bin assignment (PLAZA 5.0)
Identifier: 4.1.2.2.3.1
Parent bin: Amino acid metabolism > biosynthesis > aspartate family > aspartate-derived amino acids > lysine

Genes assigned to this bin (3):
- EJB05_42452
- EJB05_16750
- EJB05_51337
